# Lj0g3v0083039 targets (part 2 of 2)

Organism: Lotus japonicus
Source: PlantRegMap
Method: promoter motif matches that lie in conserved elements or pass the FunTFBS conservation filter

Targets with a motif in a conserved element, continued:
Lj0g3v0335799, Lj0g3v0290519, Lj0g3v0088629, Lj0g3v0311479, Lj2g3v1548430, Lj3g3v2185890, Lj3g3v2330890, Lj1g3v3716420, Lj0g3v0327719, Lj0g3v0362589, Lj0g3v0303479, Lj0g3v0299639, Lj0g3v0356759, Lj0g3v0291269, Lj0g3v0351729, Lj2g3v2843050, Lj0g3v0328419, Lj6g3v1689520, Lj0g3v0298019, Lj2g3v1415010, Lj0g3v0330109, Lj0g3v0358089, Lj0g3v0309279, Lj0g3v0350609, Lj4g3v0213350,
Lj0g3v0145879, Lj0g3v0362169, Lj0g3v0347469, Lj0g3v0360089, Lj4g3v0149120, Lj6g3v1878800, Lj0g3v0339899, Lj0g3v0302269, Lj0g3v0298129, Lj0g3v0337129, Lj3g3v0460950, Lj5g3v1463450, Lj0g3v0355829, Lj0g3v0317519, Lj0g3v0298369, Lj3g3v1238810, Lj0g3v0309639, Lj1g3v1442770, Lj0g3v0362449, Lj0g3v0332369, Lj0g3v0309069, Lj0g3v0028629, Lj0g3v0352849, Lj0g3v0029279, Lj4g3v1332640,
Lj1g3v4316360, Lj0g3v0363709, Lj0g3v0346579, Lj0g3v0310469, Lj0g3v0340569, Lj6g3v0522780, Lj1g3v4591040, Lj1g3v4591050, Lj0g3v0339509, Lj0g3v0321809, Lj0g3v0343959, Lj0g3v0354239, Lj0g3v0322239, Lj0g3v0238429, Lj0g3v0315829, Lj0g3v0329259, Lj0g3v0336779, Lj4g3v0149070, Lj4g3v2990080, Lj0g3v0300579, Lj1g3v0234330, Lj0g3v0332199, Lj0g3v0307129, Lj0g3v0341679, Lj6g3v0758880,
Lj0g3v0325959, Lj4g3v0213650, Lj0g3v0344069, Lj0g3v0321529, Lj6g3v1693620, Lj6g3v0132830, Lj2g3v1022620, Lj0g3v0337979, Lj0g3v0294479, Lj0g3v0338359, Lj0g3v0321829, Lj1g3v3342750, Lj0g3v0294619, Lj1g3v2156590, Lj4g3v0213600, Lj1g3v3026210, Lj0g3v0347649, Lj0g3v0336459, Lj4g3v2139390, Lj0g3v0290479, Lj0g3v0355579, Lj3g3v2851180, Lj0g3v0315429, Lj1g3v0129520, Lj0g3v0354769,
Lj0g3v0304719, Lj0g3v0355559, Lj0g3v0066669, Lj6g3v1049080, Ljchlorog3v0013130, Lj0g3v0356219, Lj4g3v3114060, Lj0g3v0354789, Lj2g3v0661670, Lj4g3v0279760, Lj4g3v1331610, Lj0g3v0345189, Lj4g3v0331600, Lj0g3v0350649, Lj0g3v0318309, Lj0g3v0328989, Lj5g3v0540100, Lj0g3v0362869, Lj0g3v0011729, Lj0g3v0292529, Lj0g3v0351539, Lj0g3v0161739, Lj0g3v0028609, Lj0g3v0241739, Lj0g3v0354389,
Lj0g3v0336029, Lj0g3v0314969, Lj5g3v0552230, Lj3g3v3237870, Lj4g3v0654410, Lj0g3v0123809, Lj0g3v0315539, Lj3g3v2949670, Lj5g3v1871880, Lj1g3v0426840, Lj0g3v0327749, Lj0g3v0341019, Lj1g3v4434270, Lj0g3v0352769, Lj0g3v0291419, Lj0g3v0341859, Lj6g3v1692560, Lj5g3v2245950, Lj5g3v1015400, Lj0g3v0050999, Lj0g3v0177449, Lj1g3v4106880, Lj0g3v0317079, Lj2g3v0621850, Lj2g3v2538590,
Lj5g3v2245920, Lj1g3v2127240, Lj5g3v0614610, Lj0g3v0352089, Lj0g3v0300879, Lj1g3v4236950, Lj0g3v0329419, Lj0g3v0353979, Lj0g3v0313599, Lj0g3v0340069, Lj0g3v0323689, Lj2g3v0592870, Lj0g3v0058549, Lj0g3v0166999, Lj0g3v0306779, Lj0g3v0340459, Lj2g3v1316330, Lj0g3v0361509, Lj1g3v2429770, Lj1g3v3404500, Lj0g3v0125579, Lj0g3v0320249, Lj4g3v0214160, Lj0g3v0240669, Lj0g3v0342229,
Lj0g3v0076149, Lj0g3v0358749, Lj0g3v0212709, Lj0g3v0343149, Lj1g3v4764150, Lj0g3v0318459, Lj0g3v0345079, Lj2g3v0933930, Lj1g3v3389010, Lj0g3v0304819, Lj0g3v0229909, Lj1g3v0095170, Lj4g3v0213590, Lj4g3v1983220, Lj2g3v2002860, Lj0g3v0289789, Lj0g3v0296739, Lj0g3v0334649, Lj0g3v0326219, Lj1g3v2300730, Lj1g3v4918650, Lj0g3v0363449, Lj0g3v0345169, Lj0g3v0009469, Lj0g3v0334859,
Lj0g3v0346079, Lj0g3v0345409, Lj0g3v0226039, Lj0g3v0363169, Lj1g3v0569170, Lj0g3v0347029, Lj0g3v0352019, Lj6g3v0527260, Lj5g3v0642700, Lj2g3v1022660, Lj2g3v2426070, Lj1g3v4554560, Lj0g3v0207899, Lj0g3v0353469, Lj5g3v0657130, Lj4g3v0254260, Lj5g3v1949680, Lj0g3v0304559, Lj3g3v0460930, Lj0g3v0322849, Lj0g3v0169149, Lj0g3v0346099, Lj3g3v2809240, Lj0g3v0285789, Lj0g3v0335179,
Lj1g3v3902790, Lj0g3v0317909, Lj0g3v0332689, Lj0g3v0195409, Lj0g3v0131629, Lj0g3v0293309, Lj0g3v0321099, Lj2g3v1985240, Lj1g3v0129510, Lj0g3v0350799, Lj3g3v1855550, Lj0g3v0202799, Lj0g3v0355639, Lj0g3v0332069, Lj6g3v1318500, Lj0g3v0301979, Lj0g3v0289909, Lj0g3v0347549, Lj6g3v1028520, Lj2g3v1012820, Lj0g3v0326109, Lj3g3v3376200, Lj0g3v0334249, Lj0g3v0348539, Lj0g3v0318809,
Lj1g3v4515410, Lj0g3v0342039, Lj3g3v3189730, Lj0g3v0320519, Lj0g3v0318289, Lj0g3v0304499, Lj0g3v0318889, Lj4g3v2094910, Lj0g3v0076139, Lj0g3v0213029, Lj1g3v4998360, Lj0g3v0332969, Lj1g3v3456450, Lj0g3v0335369, Lj0g3v0268679, Lj0g3v0315099, Lj0g3v0333839, Lj4g3v2095020, Lj6g3v1934010, Lj0g3v0079999, Lj3g3v0424130, Lj1g3v1787430, Lj0g3v0333979, Lj0g3v0313149, Lj0g3v0338629,
Lj2g3v2001930, Lj0g3v0338579, Lj0g3v0321559, Lj4g3v2139380, Lj5g3v2259680, Lj0g3v0323629, Lj0g3v0302389, Lj2g3v1612070, Lj0g3v0210029, Lj0g3v0079899, Ljchlorog3v0013630, Lj0g3v0186669, Lj0g3v0081809, Lj4g3v1287400, Lj0g3v0320239, Lj0g3v0301159, Lj3g3v0427320, Lj1g3v3716270, Lj4g3v0212070, Lj0g3v0317339, Lj0g3v0236819, Lj0g3v0356239, Ljchlorog3v0011620, Lj3g3v0338910, Lj0g3v0201099,
Lj0g3v0358649, Lj0g3v0294639, Lj1g3v0271590, Lj1g3v1316930, Lj0g3v0078069, Lj0g3v0321319, Lj0g3v0028569, Lj0g3v0320259, Lj0g3v0316859, Ljchlorog3v0011710, Lj0g3v0336839, Lj0g3v0351709, Lj0g3v0178269, Lj1g3v2809420, Lj3g3v1631870, Lj0g3v0351669, Lj1g3v3642070, Lj3g3v1953380, Lj0g3v0308959, Lj4g3v1037470, Lj0g3v0362309, Lj2g3v0126240, Lj3g3v1820730, Lj1g3v4763570, Lj4g3v0213570,
Lj0g3v0341099, Lj0g3v0119749, Lj5g3v0422430, Lj0g3v0353909, Lj1g3v4916310, Lj0g3v0326099, Lj0g3v0317899, Lj0g3v0096899, Lj3g3v3527060, Lj3g3v0566030, Lj4g3v0473780, Lj0g3v0362389, Lj2g3v1509510, Lj0g3v0305649, Lj0g3v0332459, Lj0g3v0354469, Lj0g3v0305979, Lj0g3v0329239, Lj4g3v2337960, Lj4g3v0985710, Lj0g3v0078519, Lj5g3v1903710, Lj0g3v0055389, Lj0g3v0355609, Lj0g3v0055379,
Lj0g3v0300069, Lj3g3v1014360, Lj0g3v0294939, Lj5g3v0105980, Lj0g3v0340469, Lj2g3v3133940, Lj0g3v0304109, Lj0g3v0004009, Lj2g3v0945270, Lj0g3v0309989, Lj0g3v0357349, Lj0g3v0299409, Lj0g3v0051179, Ljchlorog3v0013540, Lj0g3v0305389, Lj0g3v0304749, Lj2g3v1560830, Lj3g3v3237860, Lj0g3v0078879, Lj0g3v0326589, Lj4g3v2692470, Lj0g3v0029879, Lj3g3v1132610, Lj2g3v1454980, Lj0g3v0240799,
Lj2g3v0435600, Lj0g3v0314689, Lj6g3v0291930, Lj3g3v3527240, Lj1g3v0786290, Lj4g3v1234900, Lj6g3v1880420, Lj5g3v1597270, Lj0g3v0050419, Lj0g3v0013289, Lj3g3v1855500, Lj0g3v0326029, Lj4g3v0484210, Lj4g3v0213550, Lj0g3v0296999, Lj1g3v2315390, Lj1g3v1330390, Lj0g3v0062639, Lj4g3v0831020, Lj0g3v0360239, Lj0g3v0290699, Lj4g3v1450980, Lj0g3v0297649, Lj2g3v2771140, Lj0g3v0278939,
Lj0g3v0309049, Lj0g3v0312799, Lj2g3v1863530, Lj0g3v0355169, Lj4g3v3043810, Lj0g3v0313519, Lj0g3v0194739, Lj0g3v0290349, Lj0g3v0338979, Ljchlorog3v0013040, Lj4g3v2140160, Lj0g3v0085399, Lj0g3v0347139, Lj0g3v0345019, Lj0g3v0354629, Lj0g3v0299139, Lj0g3v0338129, Lj0g3v0337519, Lj0g3v0298279, Lj0g3v0028689, Lj0g3v0301539, Lj0g3v0109209, Lj2g3v2183240, Lj0g3v0300819, Lj0g3v0320619,
Lj0g3v0292029, Lj4g3v1660960, Lj0g3v0307629, Lj0g3v0356429, Lj4g3v3114870, Lj0g3v0324449, Lj4g3v0212100, Lj3g3v3374680, Lj0g3v0350469, Lj0g3v0292159, Lj0g3v0332099, Lj4g3v0213430, Lj3g3v3056670, Lj0g3v0324059, Lj2g3v2900230, Lj0g3v0326279, Lj3g3v3360960, Lj0g3v0354269, Lj4g3v2295520, Lj2g3v0741700, Lj0g3v0312309, Lj5g3v2150470, Lj2g3v3224520, Lj0g3v0298199, Lj0g3v0332709,
Lj6g3v0925890, Lj0g3v0296899, Lj0g3v0282079, Lj0g3v0335579, Lj0g3v0308019, Lj6g3v1513750, Lj0g3v0301919, Lj0g3v0294309, Lj0g3v0062479, Lj0g3v0161769, Lj5g3v2027130, Lj3g3v1602730, Ljmitog3v0000110, Lj0g3v0180649, Lj0g3v0363499, Lj0g3v0350309, Lj0g3v0318819, Lj4g3v0212380, Lj0g3v0317589, Lj0g3v0314339, Lj0g3v0355369, Lj0g3v0301189, Lj5g3v2088280, Lj0g3v0244249, Lj0g3v0332879,
Lj0g3v0225949, Lj0g3v0336729, Lj0g3v0328149, Lj0g3v0030189, Lj0g3v0306649, Lj4g3v0073590, Lj0g3v0322899, Lj0g3v0351139, Lj5g3v2183670, Lj0g3v0298999, Lj1g3v3381350, Lj1g3v2896220, Lj0g3v0123859, Lj0g3v0295439, Lj0g3v0036229, Lj4g3v1273610, Lj0g3v0316799, Lj0g3v0311119, Lj0g3v0295849, Lj2g3v1509450, Lj1g3v3381430, Lj0g3v0290389, Lj0g3v0312809, Lj1g3v3443790, Lj0g3v0338369,
Lj1g3v1785880, Lj0g3v0330959, Lj1g3v4764230, Lj0g3v0352279, Lj1g3v0589790, Lj1g3v3386950, Lj0g3v0357839, Lj0g3v0347969, Lj4g3v2263940, Lj0g3v0081359, Lj0g3v0317409, Lj0g3v0345389, Lj4g3v1881840, Lj1g3v3102620, Lj4g3v1880420, Lj0g3v0245099, Lj5g3v0837680, Lj1g3v4579460, Ljchlorog3v0014940, Lj0g3v0167409, Lj0g3v0005329, Lj0g3v0275009, Lj4g3v0213560, Lj6g3v0597010, Lj3g3v0338940,
Lj0g3v0028889, Lj2g3v2339470, Lj0g3v0337729, Lj0g3v0065169, Lj1g3v1991630, Lj1g3v4578560, Lj0g3v0289449, Lj0g3v0309249, Lj0g3v0321519, Lj0g3v0294629, Lj2g3v3302440, Lj0g3v0348879, Lj0g3v0280979, Lj0g3v0312289, Lj0g3v0328429, Lj0g3v0337939, Lj0g3v0353359, Lj0g3v0352429, Lj0g3v0338649, Lj5g3v0102620, Lj3g3v3336130, Lj0g3v0337719, Lj0g3v0296979, Lj0g3v0319609, Lj0g3v0160669,
Lj0g3v0325069, Lj0g3v0232459, Lj2g3v2001940, Lj0g3v0330529, Lj0g3v0314789, Lj0g3v0317919, Lj0g3v0010339, Lj0g3v0359749, Lj0g3v0343749, Lj0g3v0356479, Lj0g3v0359499, Lj0g3v0354139, Lj0g3v0292729, Lj0g3v0297359, Lj0g3v0311319, Lj0g3v0357849, Lj4g3v1314960, Lj2g3v0126170, Ljchlorog3v0013470, Lj0g3v0323919, Lj0g3v0314469, Lj0g3v0289729, Lj0g3v0059409, Lj0g3v0352149, Lj4g3v2140120,
Lj2g3v2125490, Lj4g3v2253630, Lj0g3v0353499, Lj0g3v0296869, Lj0g3v0361139, Lj2g3v1058100, Lj0g3v0290999, Lj0g3v0349209, Lj0g3v0303389, Lj0g3v0328849, Lj0g3v0319539, Lj0g3v0096879, Lj3g3v1113120, Lj0g3v0337529, Lj0g3v0298169, Lj4g3v1288440, Lj0g3v0109839, Lj3g3v0224060, Lj0g3v0330179, Lj2g3v1455020, Lj2g3v1877700, Lj5g3v1360470, Lj4g3v3115030, Lj3g3v3236520, Lj0g3v0289169,
Lj0g3v0309159, Lj4g3v1345730, Lj0g3v0351819, Lj0g3v0341259, Lj2g3v3261220, Lj0g3v0192379, Lj1g3v3289990, Lj6g3v1537050, Lj2g3v0915090, Lj0g3v0349009, Lj0g3v0158449, Lj6g3v0775980, Lj0g3v0312819, Ljchlorog3v0014920, Lj3g3v2174810, Lj0g3v0362999, Lj4g3v0214120, Lj0g3v0290759, Lj0g3v0354609, Lj0g3v0353289, Lj0g3v0295159, Lj0g3v0336879, Lj0g3v0307739, Lj4g3v0473750, Lj0g3v0306059,
Lj1g3v0414750, Lj0g3v0262629, Lj0g3v0011709, Lj0g3v0338769, Lj0g3v0192159, Lj0g3v0357699, Lj2g3v0658170, Lj0g3v0332299, Lj0g3v0325849, Lj0g3v0302279, Lj0g3v0346909, Lj3g3v3486850, Lj0g3v0347959, Lj0g3v0320599, Lj0g3v0355529, Lj0g3v0363229, Lj0g3v0289579, Lj0g3v0340369, Lj0g3v0309239, Lj0g3v0082389, Lj2g3v2124910, Lj0g3v0315279, Lj2g3v0661580, Lj0g3v0322279, Lj0g3v0348909,
Lj0g3v0304949, Lj0g3v0341229, Lj0g3v0325869, Lj6g3v1693610, Lj4g3v2139420, Lj0g3v0263639, Lj0g3v0254169, Lj0g3v0298599, Lj0g3v0333829, Lj0g3v0345399, Lj0g3v0028899, Lj1g3v2299650, Lj0g3v0356489, Lj0g3v0028029, Lj0g3v0341119, Lj1g3v0101550, Lj0g3v0315729, Lj6g3v1618240, Lj0g3v0324819, Lj5g3v0878310, Lj0g3v0342359, Lj0g3v0100079, Lj1g3v0705330, Ljchlorog3v0010930, Lj0g3v0269119,
Lj0g3v0326919, Lj2g3v3109780, Lj0g3v0303799, Lj0g3v0250889, Lj0g3v0347809, Lj0g3v0310199, Lj0g3v0361209, Lj0g3v0120179, Lj0g3v0301999, Lj1g3v1137240, Lj0g3v0350719, Lj1g3v0476750, Lj0g3v0343379, Lj1g3v0786170, Lj0g3v0294739, Lj0g3v0305839, Lj2g3v0813510, Lj0g3v0360309, Lj0g3v0297519, Lj0g3v0141729, Lj0g3v0313159, Lj0g3v0300219, Lj0g3v0304159, Lj0g3v0360019, Lj0g3v0339649,
Lj0g3v0295049, Lj1g3v0415230, Lj2g3v2125470, Lj0g3v0309999, Lj0g3v0295659, Lj0g3v0309569, Lj0g3v0342149, Lj4g3v1153010, Lj0g3v0062579, Lj0g3v0344879, Lj0g3v0229699, Lj0g3v0364129, Lj1g3v2313180, Lj3g3v2442110, Lj0g3v0359599, Lj0g3v0160649, Lj0g3v0241119, Lj0g3v0352859, Lj0g3v0328709, Lj0g3v0342409, Lj0g3v0068309, Lj2g3v1989240, Lj0g3v0358199, Lj0g3v0345499, Lj4g3v0213610,
Lj0g3v0349589, Lj0g3v0295779, Lj0g3v0032719, Lj0g3v0129839, Lj3g3v0235160, Lj0g3v0275429, Lj0g3v0342819, Lj0g3v0325229, Lj0g3v0212679, Lj1g3v3891950, Lj5g3v1015230, Lj0g3v0347229, Lj2g3v1612050, Lj0g3v0304189, Lj6g3v1318530, Lj0g3v0318469, Lj0g3v0306789, Lj0g3v0341869, Lj0g3v0079849, Lj0g3v0313349, Lj0g3v0346199, Lj4g3v1152990, Lj0g3v0281329, Lj0g3v0012579, Lj0g3v0178819,
Lj2g3v1925720, Lj0g3v0318369, Lj6g3v0521710, Lj6g3v2017640, Lj0g3v0331499, Lj0g3v0289959, Lj0g3v0361869, Lj0g3v0229919, Lj0g3v0347659, Lj5g3v2058550, Lj0g3v0330319, Lj0g3v0115779, Lj0g3v0329309, Lj0g3v0334749, Lj0g3v0024799, Lj2g3v1509500, Lj0g3v0133039, Lj0g3v0323059, Lj0g3v0329069, Lj0g3v0362159, Lj0g3v0340479, Lj0g3v0351309, Lj0g3v0345009, Lj0g3v0356989, Lj4g3v0336870,
Lj0g3v0331549, Lj0g3v0214579, Lj4g3v3114880, Lj6g3v1776620, Lj0g3v0327869, Lj0g3v0361849, Lj4g3v2754240, Lj0g3v0302679, Lj0g3v0083719, Lj0g3v0172209, Lj1g3v3231370.4, Lj0g3v0336039, Lj0g3v0363319, Lj0g3v0050159, Lj0g3v0052469, Lj0g3v0304729, Lj4g3v1802450, Lj0g3v0306049, Lj0g3v0316559, Lj0g3v0350359, Lj0g3v0304179, Lj0g3v0266449, Lj3g3v2330770, Lj0g3v0295519, Lj0g3v0331589,
Lj0g3v0307059, Lj0g3v0309259, Lj0g3v0352719, Lj0g3v0349109, Lj1g3v4081840, Lj1g3v2823890, Lj0g3v0348119, Lj6g3v1995820, Lj0g3v0341209, Lj0g3v0293719, Lj0g3v0321599, Lj2g3v0013740, Lj0g3v0329249, Lj0g3v0034789, Lj4g3v1845690, Lj0g3v0319509, Lj3g3v3235400, Lj0g3v0321589, Lj5g3v1749340, Lj4g3v2023980, Lj0g3v0347979, Lj0g3v0015779, Lj0g3v0319039, Lj2g3v2986060, Lj0g3v0362749,
Lj0g3v0051159, Lj0g3v0362109, Lj2g3v2103060, Lj2g3v2532280, Lj0g3v0355899, Lj0g3v0357499, Lj0g3v0329859, Lj0g3v0326539, Lj3g3v3360990, Lj0g3v0326139, Lj0g3v0357919, Lj0g3v0306339, Lj0g3v0337629, Lj0g3v0347209, Lj0g3v0340999, Lj1g3v3444270, Lj0g3v0346869, Lj0g3v0167419, Lj0g3v0200749, Lj0g3v0328139, Lj4g3v0451040, Lj4g3v2020470, Lj5g3v0552250, Lj3g3v3553810, Lj0g3v0356819,
Lj0g3v0346589, Lj5g3v1774920, Lj0g3v0339909, Lj0g3v0324039, Lj4g3v1330670, Lj2g3v1548460, Lj6g3v1105070, Lj0g3v0334739, Lj0g3v0329679, Lj0g3v0180629, Lj5g3v0878190, Lj0g3v0323519, Lj5g3v1631040, Lj0g3v0298479, Ljchlorog3v0013020, Lj6g3v0521720, Lj3g3v3527340, Lj0g3v0293539, Lj4g3v0177490, Lj0g3v0081409, Lj1g3v3833830, Lj0g3v0332309, Lj0g3v0334969, Lj0g3v0313419, Lj4g3v1479290,
Lj0g3v0311249, Lj0g3v0297909, Lj0g3v0293939, Ljmitog3v0000800, Lj5g3v1999000, Lj4g3v0213580, Lj3g3v2875870, Lj6g3v0758870, Lj0g3v0309709, Lj0g3v0335789, Lj0g3v0316139, Lj0g3v0316189, Lj4g3v0214130, Lj0g3v0294519, Lj3g3v3006180, Lj0g3v0306759, Lj5g3v2288970, Lj0g3v0192069, Lj0g3v0330169, Lj0g3v0324829, Lj3g3v3214340, Lj2g3v1296270, Lj0g3v0292099, Lj0g3v0362979, Lj1g3v4578470,
Lj0g3v0053719, Lj4g3v2295990, Lj0g3v0290889, Lj0g3v0352749, Lj0g3v0136069, Lj0g3v0344569, Lj4g3v0212980, Lj0g3v0322139, Lj0g3v0085979, Lj0g3v0290769, Lj0g3v0356919, Lj0g3v0328679, Lj1g3v4139370, Lj0g3v0289739, Lj0g3v0172509, Lj1g3v1147290, Lj0g3v0337969, Lj3g3v2340960, Lj0g3v0317489, Lj5g3v1236760, Lj2g3v3055290, Lj1g3v2298630, Lj0g3v0171629, Lj4g3v2976880, Lj3g3v2340930,
Lj0g3v0337749, Lj0g3v0139479, Lj0g3v0027999, Lj0g3v0289279, Lj0g3v0298419, Lj0g3v0314709, Lj1g3v1650100, Lj1g3v0128870, Lj0g3v0028089, Lj0g3v0354089, Lj6g3v2193500, Lj0g3v0318759, Lj3g3v0807680, Lj0g3v0317809, Lj0g3v0343789, Lj2g3v2925150, Lj1g3v1585830, Lj0g3v0027049, Lj0g3v0029869, Lj0g3v0221129, Lj0g3v0357819, Lj2g3v1228810, Lj0g3v0318629, Lj0g3v0134359, Lj0g3v0335329,
Lj5g3v1813900, Lj0g3v0254189, Lj0g3v0312519, Lj3g3v0338900, Lj0g3v0336749, Lj0g3v0027039, Lj0g3v0353569, Lj0g3v0303889, Lj4g3v2603700, Lj3g3v3386720, Lj0g3v0106719, Lj0g3v0304009, Lj0g3v0362849, Lj0g3v0331679, Lj0g3v0364329, Lj0g3v0316819, Lj3g3v0462210, Lj1g3v3465980, Lj6g3v0753150, Lj0g3v0106639, Lj4g3v0166390, Lj0g3v0345799, Lj1g3v3833800, Lj6g3v0523790, Lj0g3v0307949,
Lj4g3v2704750, Lj0g3v0329479, Lj0g3v0165779, Lj1g3v3716340, Lj2g3v1014400, Lj0g3v0324419, Lj0g3v0313869, Lj0g3v0311569, Lj0g3v0316849, Lj3g3v0950210, Lj0g3v0212639, Lj1g3v4515670, Lj5g3v2183680, Lj5g3v1003950, Lj2g3v1536280, Lj6g3v1187510, Lj0g3v0362409, Lj4g3v0212830, Lj0g3v0317759, Lj0g3v0357949, Lj0g3v0129549, Lj1g3v0203160, Lj0g3v0318069, Lj0g3v0340499, Lj2g3v0276730,
Lj1g3v2809200, Lj3g3v1238820, Lj1g3v4835130, Lj4g3v0548790, Lj0g3v0306259, Lj0g3v0027019, Lj0g3v0009099, Lj0g3v0301029, Lj1g3v3330260, Lj5g3v1699410, Lj0g3v0212729, Lj0g3v0167579, Lj3g3v2315530, Lj0g3v0311369, Lj0g3v0051079, Lj0g3v0333459, Lj0g3v0322179, Lj5g3v1605530, Lj0g3v0212629, Lj0g3v0104059, Lj0g3v0350869, Lj0g3v0119999, Lj0g3v0353629, Lj5g3v1949660, Lj3g3v0826120,
Ljmitog3v0000890, Lj0g3v0294969, Lj0g3v0323029, Lj0g3v0339519, Lj0g3v0274199, Lj0g3v0340349, Lj0g3v0051209, Lj2g3v1561970, Lj0g3v0355569, Lj0g3v0326089, Lj5g3v1811440, Lj1g3v4037140, Lj0g3v0268659, Lj0g3v0317129, Lj0g3v0242819, Lj5g3v1014570, Lj0g3v0348519, Lj0g3v0308289, Lj4g3v0213640, Lj1g3v3716350, Lj0g3v0360749, Lj2g3v2125400, Lj0g3v0363959, Lj4g3v2523910, Lj0g3v0297919,
Lj0g3v0069719, Lj1g3v1787420, Lj0g3v0356849, Lj5g3v1402640, Lj0g3v0350369, Lj3g3v2809250, Lj0g3v0309029, Lj0g3v0210889, Lj4g3v0212740, Lj4g3v1893140, Lj0g3v0307199, Lj0g3v0294489, Lj3g3v2200270, Lj0g3v0140279, Lj0g3v0338459, Lj6g3v0962610, Lj5g3v0642730, Lj4g3v0959990, Lj1g3v4959940, Lj3g3v2531230, Lj0g3v0096119, Lj2g3v0661520, Lj0g3v0300209, Lj0g3v0352869, Lj0g3v0328869,
Lj0g3v0290499, Lj0g3v0226069, Lj0g3v0347899, Lj4g3v0484200, Lj0g3v0351169, Lj4g3v0149080, Lj0g3v0362569, Lj4g3v2179310, Lj0g3v0338839, Lj0g3v0344209, Lj0g3v0362509, Lj0g3v0209619, Lj1g3v0416200, Lj0g3v0059359, Lj0g3v0023089, Lj0g3v0351409, Lj0g3v0319669, Lj0g3v0334319, Lj0g3v0360069, Lj2g3v1034390, Lj4g3v3003870, Lj4g3v1317380, Lj0g3v0183389, Lj3g3v2706660, Lj0g3v0306549,
Lj2g3v3209620, Lj0g3v0185409, Lj1g3v4302170, Lj4g3v2140110, Lj0g3v0338959, Lj0g3v0086359, Lj6g3v2156550, Lj2g3v2986070, Lj2g3v1058110, Lj0g3v0314129, Lj5g3v0110930, Lj1g3v4140640, Lj1g3v1207750, Lj0g3v0328329, Lj0g3v0345669, Lj0g3v0332739, Lj6g3v0920750, Lj0g3v0340109, Lj0g3v0339719, Lj5g3v0657140, Lj2g3v1903410, Lj0g3v0310639, Lj1g3v4554570, Lj1g3v4916300, Lj0g3v0109389,
Lj2g3v3106290, Lj0g3v0301209, Lj0g3v0160829, Lj6g3v1467070, Lj0g3v0316539, Lj0g3v0315039, Lj0g3v0174859, Lj0g3v0311279, Lj0g3v0347639, Lj0g3v0135239, Lj0g3v0062569, Lj0g3v0312079, Lj4g3v0484170, Lj0g3v0304739, Lj0g3v0336399, Lj4g3v1658720, Lj0g3v0045579, Lj0g3v0355669, Lj0g3v0002439, Lj0g3v0306499, Lj3g3v2437610, Lj0g3v0339799, Lj1g3v3329210, Lj0g3v0359139, Lj0g3v0304909,
Lj4g3v0340980, Lj0g3v0324769, Lj0g3v0318559
